# Cell division > plastid division > plastidic peptidoglycan system > GlcNAc:UDP-N-acetylmuramic acid pentapeptide-PP-undecaprenol formation > enzyme MraY

Organism: Manihot esculenta
Source: MapMan bin assignment (MapMan store resource 540)

Genes assigned to this bin (1):
- LOC110605350 (phospho-N-acetylmuramoyl-pentapeptide-transferase homolog)

Identifier: 13.5.5.3.1
Parent bin: Cell division > plastid division > plastidic peptidoglycan system > GlcNAc:UDP-N-acetylmuramic acid pentapeptide-PP-undecaprenol formation
